D-ribose degradation in Sphingobacterium psychroaquaticum

Class: Carbohydrate metabolism. Proteins placed by automatic annotation (unreviewed entries).

Sub-pathway: D-ribose 5-phosphate from beta-D-ribopyranose
Step 2 of 2: ribokinase (EC 2.7.1.15). Genes: rbsK (SAMN05660862_0717, A0A1X7IER6)
  D-ribose + ATP = D-ribose 5-phosphate + ADP + H(+) [RHEA:13697]
